Coenzyme A biosynthesis in Elstera litoralis

Class: Cofactor biosynthesis. Proteins placed by automatic annotation (unreviewed entries).

Sub-pathway: CoA from (R)-pantothenate
Step 1 of 5: pantothenate kinase (EC 2.7.1.33). Genes: coaX (VZ95_01285, A0A0F3IWQ5)
  (R)-pantothenate + ATP = (R)-4'-phosphopantothenate + ADP + H(+) [RHEA:16373]
Step 4 of 5: pantetheine-phosphate adenylyltransferase (EC 2.7.7.3). Genes: coaD (VZ95_06160, A0A0F3IUP4)
  (R)-4'-phosphopantetheine + ATP + H(+) = 3'-dephospho-CoA + diphosphate [RHEA:19801]
